Pathway: Tyrosine metabolism - Solidesulfovibrio sp. DCME
KEGG pathway soli00350
Organism: Solidesulfovibrio sp. DCME (Prokaryotes > Bacteria > Thermodesulfobacteriota > Solidesulfovibrio)
Derived from the reference map by orthology, which does not show that the pathway is active here.
Only part of this genome's gene assignments is listed here.
Class: Metabolism > Amino acid metabolism

[Reactions]
L-Tyrosine <=> 3-(4-Hydroxyphenyl)pyruvate. L-Tyrosine + 2-Oxoglutarate <=> 3-(4-Hydroxyphenyl)pyruvate + L-Glutamate (R00734, EC 2.6.1.9). Catalysed by histidinol-phosphate aminotransferase: hisC (ACP59X_04510).
